A KEGG organism pathway
Organism: Pseudorhizobium flavum (Prokaryotes > Bacteria > Alphaproteobacteria > Pseudorhizobium)
The steps and any description are KEGG's general ones. This genome's genes are matched to them by orthology.
Only part of this genome's gene assignments is listed here.

## Reactions
  D-Glucose 1-phosphate <=> D-Glucose 6-phosphate (R08639, EC 5.4.2.2). Catalysed by phosphoglucomutase: RFYW14_02841.
  1D-myo-Inositol 3-phosphate => myo-Inositol. 1D-myo-Inositol 3-phosphate + H2O <=> myo-Inositol + Orthophosphate (R01187, EC 3.1.3.25). Catalysed by myo-inositol-1(or 4)-monophosphatase: RFYW14_00725, RFYW14_02747, RFYW14_03258.
  myo-Inositol => 2,4,6/3,5-Pentahydroxycyclohexanone. myo-Inositol + NAD+ <=> 2,4,6/3,5-Pentahydroxycyclohexanone + NADH + H+ (R01183, EC 1.1.1.18). Catalysed by myo-inositol 2-dehydrogenase / D-chiro-inositol 1-dehydrogenase: RFYW14_03248.
  D-Glucose => D-Glucose 6-phosphate. ATP + D-Glucose <=> ADP + D-Glucose 6-phosphate (R00299, EC 2.7.1.2). Catalysed by glucokinase: RFYW14_00106.

Name of this pathway: Streptomycin biosynthesis - Pseudorhizobium flavum
KEGG pathway rfv00521
Class: Metabolism > Biosynthesis of other secondary metabolites

Streptomycin is an aminocyclitol-aminoglycoside antibiotic produced by Streptomyces griseus. Streptomycin consists of aminocyclitol (streptidine), 6-deoxyhexose (streptose), and N-methyl-L-glucosamine moieties, which are formed by independent biosynthetic pathways. All of the moieties are derived from D-glucose. The streptidine moiety is synthesized via myo-inositol, which is then oxidized at C-1 and transaminated to give scyllo-inosamine. After phosphorylation, the compound is transamidinated by arginine. The same procedure is repeated at the C-3 position. The streptose moiety is made from D-glucose via a dTDP-glucose pathway. The exact biosynthetic route for the N-methyl-L-glucosamine moiety is unknown, though the biosynthetic gene cluster have been proposed.
